Biotin biosynthesis in Bombilactobacillus bombi BI-2.5

Genome GCF_003522965.1 (Bacilli); 1 of 8 orthologous groups present.

- UbiE, Ubiquinone/menaquinone biosynthesis C-methylase UbiE/MenG (COG2226): DS830_RS05815 (WP_118908602.1, 224 aa)
Not found in this genome: CypX (COG2124), BioW (COG1424), BioF (COG0156), BioA (COG0161), BioD (COG0132), BioB (COG0502), BirA2 (COG0340)
